Organism: Cynoglossus semilaevis. Proteins placed by automatic annotation (unreviewed entries).

Member: phosphatidylinositol-4,5-bisphosphate 3-kinase (EC 2.7.1.153). Genes: ENSCSEG00000006369.1 (A0A3P8V5V7), ENSCSEG00000017673.1 (A0A3P8WMH5)
  a 1,2-diacyl-sn-glycero-3-phospho-(1D-myo-inositol-4,5-bisphosphate) + ATP = a 1,2-diacyl-sn-glycero-3-phospho-(1D-myo-inositol-3,4,5-trisphosphate) + ADP + H(+) [RHEA:21292]
Member: phosphatidylinositol-4,5-bisphosphate 3-kinase (EC 2.7.1.153); phosphatidylinositol 3-kinase (EC 2.7.1.137). Genes: ENSCSEG00000006369.1 (A0A3P8V779)
  a 1,2-diacyl-sn-glycero-3-phospho-(1D-myo-inositol-4,5-bisphosphate) + ATP = a 1,2-diacyl-sn-glycero-3-phospho-(1D-myo-inositol-3,4,5-trisphosphate) + ADP + H(+) [RHEA:21292]
  a 1,2-diacyl-sn-glycero-3-phospho-(1D-myo-inositol) + ATP = a 1,2-diacyl-sn-glycero-3-phospho-(1D-myo-inositol-3-phosphate) + ADP + H(+) [RHEA:12709]
Member: phosphatidylinositol-4,5-bisphosphate 3-kinase (EC 2.7.1.153); non-specific serine/threonine protein kinase (EC 2.7.11.1). Genes: ENSCSEG00000013234.1 (A0A3P8VZT4)
  a 1,2-diacyl-sn-glycero-3-phospho-(1D-myo-inositol-4,5-bisphosphate) + ATP = a 1,2-diacyl-sn-glycero-3-phospho-(1D-myo-inositol-3,4,5-trisphosphate) + ADP + H(+) [RHEA:21292]
  L-seryl-[protein] + ATP = O-phospho-L-seryl-[protein] + ADP + H(+) [RHEA:17989]
  1-octadecanoyl-2-(5Z,8Z,11Z,14Z)-eicosatetraenoyl-sn-glycero-3-phospho-1D-myo-inositol 4,5-bisphosphate + ATP = 1-octadecanoyl-2-(5Z,8Z,11Z,14Z-eicosatetraenoyl)-sn-glycero-3-phospho-(1D-myo-inositol 3,4,5-triphosphate) + ADP + H(+) [RHEA:43396]
Member: phosphatidylinositol-4,5-bisphosphate 3-kinase (EC 2.7.1.153); non-specific serine/threonine protein kinase (EC 2.7.11.1); phosphatidylinositol 3-kinase (EC 2.7.1.137). Genes: ENSCSEG00000016974.1 (A0A3P8WPJ0), ENSCSEG00000019473.1 (A0A3P8X0H3)
  a 1,2-diacyl-sn-glycero-3-phospho-(1D-myo-inositol-4,5-bisphosphate) + ATP = a 1,2-diacyl-sn-glycero-3-phospho-(1D-myo-inositol-3,4,5-trisphosphate) + ADP + H(+) [RHEA:21292]
  L-seryl-[protein] + ATP = O-phospho-L-seryl-[protein] + ADP + H(+) [RHEA:17989]
  1-octadecanoyl-2-(5Z,8Z,11Z,14Z)-eicosatetraenoyl-sn-glycero-3-phospho-1D-myo-inositol 4,5-bisphosphate + ATP = 1-octadecanoyl-2-(5Z,8Z,11Z,14Z-eicosatetraenoyl)-sn-glycero-3-phospho-(1D-myo-inositol 3,4,5-triphosphate) + ADP + H(+) [RHEA:43396]
  a 1,2-diacyl-sn-glycero-3-phospho-(1D-myo-inositol) + ATP = a 1,2-diacyl-sn-glycero-3-phospho-(1D-myo-inositol-3-phosphate) + ADP + H(+) [RHEA:12709]
  1,2-dioctanoyl-sn-glycero-3-phospho-(1D-myo-inositol-4,5-bisphosphate) + ATP = 1,2-dioctanoyl-sn-glycero-3-phospho-(1D-myo-inositol-3,4,5-trisphosphate) + ADP + H(+) [RHEA:55632]

Pathway: phosphatidylinositol phosphate biosynthesis (phospholipid metabolism) in Cynoglossus semilaevis.
